Molybdopterin biosynthesis in Amphritea atlantica JCM 14776

Genome GCF_024347255.1 (Gammaproteobacteria); 11 of 12 orthologous groups present.

- ModA, ABC-type molybdate transport system, periplasmic component (COG0725): OCU43_RS00085 (WP_245756494.1, 251 aa)
- ModB, ABC-type molybdate transport system, permease component (COG4149): OCU43_RS00090 (WP_091354249.1, 224 aa)
- ModC, ABC-type molybdate transport system, ATPase component (COG4148): OCU43_RS00095 (WP_091354251.1, 359 aa)
- MoaA, GTP 3',8-cyclase MoaA (COG2896; EC 4.1.99.22): OCU43_RS20590 (WP_091361796.1, 336 aa)
- MoaC, Molybdenum cofactor biosynthesis enzyme MoaC (COG0315; EC 4.6.1.17): OCU43_RS20580 (WP_091361793.1, 159 aa)
- MoaE, Molybdopterin synthase catalytic subunit MoaE (COG0314; EC 2.8.1.12): OCU43_RS10670 (WP_091359219.1, 151 aa)
- MoaD, Molybdopterin synthase sulfur carrier subunit MoaD (COG1977; EC 2.8.1.12): OCU43_RS05100 (WP_091361879.1, 81 aa)
- MobA, Molybdopterin-guanine dinucleotide biosynthesis protein A (COG0746; EC 2.7.7.77): OCU43_RS05105 (WP_091361877.1, 195 aa)
- ThiF, Molybdopterin biosynthesis adenylyltransferase (COG0476; EC 2.7.7.80): OCU43_RS19470 (WP_175483563.1, 251 aa)
- MoeA, Molybdopterin Mo-transferase (COG0303; EC 2.10.1.1): OCU43_RS05095 (WP_091361881.1, 413 aa)
- MoaB, Molybdopterin adenylyltransferase MoaB/MogA (COG0521; EC 2.7.7.75): OCU43_RS05090 (WP_091361882.1, 184 aa)
Not found in this genome: MobB (COG1763)
